Organism: Komagataeibacter xylinus. Proteins placed by automatic annotation (unreviewed entries).

Sub-pathway: sn-glycerol 3-phosphate from glycerol
Step 1 of 1: glycerol kinase (EC 2.7.1.30). Genes: glpK (CFR75_02900, A0A318PLQ1), glpK (CFR75_10350, A0A318Q1B7)
  glycerol + ATP = sn-glycerol 3-phosphate + ADP + H(+) [RHEA:21644]

Pathway: glycerol degradation via glycerol kinase pathway (polyol metabolism) in Komagataeibacter xylinus.
